Betaine biosynthesis via choline pathway in Sulfitobacter sabulilitoris

Class: Amine and polyamine biosynthesis. Proteins placed by automatic annotation (unreviewed entries).

Sub-pathway: betaine aldehyde from choline (cytochrome c reductase route)
Step 1 of 1: choline dehydrogenase (EC 1.1.99.1). Genes: betA (FDT80_14235, A0A5S3PDD9)
  choline + A = betaine aldehyde + AH2 [RHEA:17433]

Sub-pathway: betaine from betaine aldehyde
Step 1 of 1: betaine-aldehyde dehydrogenase (EC 1.2.1.8). Genes: betB (FDT80_14230, A0A5S3PFJ7)
  betaine aldehyde + NAD(+) + H2O = glycine betaine + NADH + 2 H(+) [RHEA:15305]

Not placed at a step:
Other members. Genes: betI (FDT80_14220, A0A5S3PDN9)
